# Protein biosynthesis > cytosolic ribosome > large subunit (LSU) > LSU proteome component > RPL21 component

Organism: Ostreococcus lucimarinus
Source: MapMan bin assignment (Mercator4 X4, Ensembl Plants 39)

Genes assigned to this bin (1):
- RPL21 (Ribosomal protein L21, component of cytosolic 80S ribosome and 60S large subunit)

Identifier: 17.1.1.1.21
Parent bin: Protein biosynthesis > cytosolic ribosome > large subunit (LSU) > LSU proteome component
